One subsystem of EMBL GEMs Roseomonas rosea DSM 14916, a genome-scale metabolic model of Roseomonas rosea DSM 14916: 92 reactions and 91 genes.
The model file names no subsystems; reactions are grouped by the subsystem or pathway that their identifiers have in BiGG, VMH, KEGG or MetaCyc, so a group may be only a fragment of its pathway.

1. 2-dehydro-D-gluconate reductase (NADH)
   H+ + NADH + 2-Dehydro-D-gluconate -> D-Gluconate + NAD+  (cytosol)
   Genes: WP_073139987.1 or WP_086061763.1

2. 5-dehydro-D-gluconate reductase, EC 1.1.1.69
   5-Dehydro-D-gluconate + H+ + NADPH <-> D-Gluconate + NADP+  (cytosol)
   Genes: WP_073134786.1 or WP_073135949.1

3. 2-dehydro-D-gluconate reductase (NADPH), EC 1.1.1.215
   H+ + NADPH + 2-Dehydro-D-gluconate -> D-Gluconate + NADP+  (cytosol)
   Genes: WP_073139987.1 or WP_086061763.1

4. 2hh24dd hydratase
   H2O + 2-Hydroxyhepta-2-4-dienedioate -> 2,4-Dihydroxyhept-2-enedioate  (cytosol)

5. 2,4-dihydroxyhept-2-ene-1,7-dioic acid aldolase, EC 4.1.2.52
   2,4-Dihydroxyhept-2-enedioate -> Pyruvate + Succinic semialdehyde  (cytosol)
   Genes: WP_073136818.1 or (WP_073134320.1 and WP_073136818.1)

6. Methylisocitrate lyase, EC 4.1.3.30
   Methylisocitrate <-> Pyruvate + Succinate  (cytosol)
   Genes: WP_073135493.1 or WP_073137099.1

7. Propanoyl-CoA: succinate CoA-transferase, EC 2.8.3.1
   Propanoyl-CoA + Succinate -> Propionate (n-C3:0) + Succinyl-CoA  (cytosol)
   Genes: WP_073134361.1

8. Acetate-CoA ligase (ADP-forming), EC 6.2.1.13
   ATP + CoA + Propionate (n-C3:0) -> ADP + Phosphate + Propanoyl-CoA  (cytosol)
   Genes: WP_073133639.1

9. 2-methylcitrate synthase, EC 2.3.3.5
   H2O + Oxaloacetate + Propanoyl-CoA -> 2-Methylcitrate + CoA + H+  (cytosol)

10. 2-methylcitrate dehydratase, EC 4.2.1.79
   2-Methylcitrate -> Cis-2-Methylaconitate + H2O  (cytosol)
   Genes: WP_073136112.1

11. 2-methylisocitrate dehydratase, EC 4.2.1.99
   Cis-2-Methylaconitate + H2O <-> Methylisocitrate  (cytosol)
   Genes: WP_073137666.1

12. Phosphate acetyltransferase, EC 2.3.1.8
   Phosphate + Propanoyl-CoA -> CoA + Propanoyl phosphate  (cytosol)

13. Propionate kinase, EC 2.7.2.15
   ADP + Propanoyl phosphate <-> ATP + Propionate (n-C3:0)  (cytosol)
   Genes: WP_073135857.1 or WP_073139064.1 or WP_073139092.1

14. 3-hydroxycinnamate hydroxylase, EC 1.14.13.127
   3-hydroxycinnamic acid + H+ + NADH + O2 -> 2,3-dihydroxicinnamic acid + H2O + NAD+  (cytosol)
   Genes: WP_086062389.1

15. 2,3-dihydroxycinnamate 1,2-dioxygenase, EC 1.13.11.16
   2,3-dihydroxicinnamic acid + O2 -> H+ + 2-hydroxy-6-ketononatrienedioate  (cytosol)

16. 2-hydroxy-6-ketononotrienedioate hydrolase, EC 3.7.1.14
   H2O + 2-hydroxy-6-ketononatrienedioate -> Fumarate + H+ + 2-Oxopent-4-enoate  (cytosol)
   Genes: WP_086061980.1

17. 2-oxopent-4-enoate hydratase, EC 4.2.1.80
   H2O + 2-Oxopent-4-enoate -> 4-Hydroxy-2-oxopentanoate  (cytosol)
   Genes: WP_073130823.1

18. 4-hydroxy-2-oxopentanoate aldolase, EC 4.1.3.39
   4-Hydroxy-2-oxopentanoate -> Acetaldehyde + Pyruvate  (cytosol)
   Genes: WP_073130054.1

19. Aldehyde dehydrogenase (acetaldehyde, NAD), EC 1.2.1.5
   Acetaldehyde + H2O + NAD+ -> Acetate + 2 H+ + NADH  (cytosol)
   Genes: WP_073131905.1 or WP_073132100.1 or WP_073134256.1 or WP_073134910.1

20. Aldehyde dehydrogenase (acetaldehyde, NADP), EC 1.2.1.5
   Acetaldehyde + H2O + NADP+ -> Acetate + 2 H+ + NADPH  (cytosol)
   Genes: WP_073131905.1

21. 3-(3-hydroxy-phenyl)propionate hydroxylase, EC 1.14.13.127
   3-(3-hydroxy-phenyl)propionate + H+ + NADH + O2 -> 3-(2,3-Dihydroxyphenyl)propanoate + H2O + NAD+  (cytosol)
   Genes: WP_086062389.1

22. 2,3-dihydroxypheylpropionate 1,2-dioxygenase, EC 1.13.11.16
   3-(2,3-Dihydroxyphenyl)propanoate + O2 -> H+ + 2-Hydroxy-6-oxonona-2,4-diene-1,9-dioate  (cytosol)

23. 2-hydroxy-6-ketonona-2,4-dienedioic acid hydrolase, EC 3.7.1.14
   H2O + 2-Hydroxy-6-oxonona-2,4-diene-1,9-dioate -> H+ + 2-Oxopent-4-enoate + Succinate  (cytosol)
   Genes: WP_086061980.1

24. Arabinose-5-phosphate isomerase, EC 5.3.1.13
   D-Ribulose 5-phosphate <-> D-Arabinose 5-phosphate  (cytosol)
   Genes: WP_073131466.1

25. N-acetylmuramate 6-phosphate hydrolase, EC 4.2.1.126
   N-acetylmuramate 6-phosphate + H2O -> N-Acetyl-D-glucosamine 6-phosphate + D-Lactate  (cytosol)

26. N-Acetylneuraminate lyase, EC 4.1.3.3
   N-Acetylneuraminate -> N-Acetyl-D-mannosamine + Pyruvate  (cytosol)
   Genes: WP_073137129.1 or WP_086062362.1

27. Alcohol dehydrogenase (methanol), EC 1.1.1.244
   Methanol + NAD+ <-> Formaldehyde + H+ + NADH  (cytosol)
   Genes: WP_073135074.1

28. Alcohol dehydrogenase (glycerol), EC 1.1.1.72
   D-Glyceraldehyde + H+ + NADH <-> Glycerol + NAD+  (cytosol)
   Genes: WP_073132984.1 or WP_073135074.1

29. Glycerol kinase, EC 2.7.1.30
   ATP + Glycerol -> ADP + Glycerol 3-phosphate + H+  (cytosol)
   Genes: WP_073138004.1

30. Glycerol-3-phosphate dehydrogenase (NADP), EC 1.1.1.94
   Glycerol 3-phosphate + NADP+ <-> Dihydroxyacetone phosphate + H+ + NADPH  (cytosol)
   Genes: WP_073137656.1 or WP_086061772.1

31. Tagatose-bisphosphate aldolase, EC 4.1.2.40
   D-Tagatose 1,6-biphosphate <-> Dihydroxyacetone phosphate + Glyceraldehyde 3-phosphate  (cytosol)
   Genes: WP_073137831.1

32. Alcohol dehydrogenase (butanol), EC 1.1.1, 1.1.1.-
   NAD+ + Butanol <-> Butanal + H+ + NADH  (cytosol)
   Genes: WP_073135074.1

33. Aldehyde dehydrogenase (butanal, NAD)
   Butanal + H2O + NAD+ -> Butyrate (n-C4:0) + 2 H+ + NADH  (cytosol)
   Genes: WP_073134256.1

34. Aldehyde dehydrogenase (phenylacetaldehyde, NAD), EC 1.2.1.5
   H2O + NAD+ + Phenylacetaldehyde <-> 2 H+ + NADH + Phenylacetic acid  (cytosol)
   Genes: WP_073134910.1

35. Phenylacetate-CoA ligase, EC 6.2.1.30
   ATP + CoA + Phenylacetic acid -> AMP + Phenylacetyl-CoA + Diphosphate  (cytosol)
   Genes: WP_073132870.1

36. Ring 1,2-phenylacetyl-CoA epoxidase (NADPH)
   H+ + NADPH + O2 + Phenylacetyl-CoA -> H2O + NADP+ + Ring 1,2-epoxyphenylacetyl-CoA  (cytosol)

37. Ring 1,2-epoxyphenylacetyl-CoA isomerase (oxepin-CoA forming)
   Ring 1,2-epoxyphenylacetyl-CoA <-> 2-oxepin-2(3H)-ylideneacetyl-CoA  (cytosol)
   Genes: WP_073132380.1

38. Oxepin-CoA hydrolase/ 3-oxo-5,6-dehydrosuberyl-CoA semialdehyde dehydrogenase (NADP+)
   2-oxepin-2(3H)-ylideneacetyl-CoA + 2 H2O + NADP+ -> 3-oxo-5,6-dehydrosuberyl-CoA + 2 H+ + NADPH  (cytosol)
   Genes: WP_073129973.1

39. 3-oxo-5,6-dehydrosuberyl-CoA thiolase, EC 2.3.1.223
   3-oxo-5,6-dehydrosuberyl-CoA + CoA -> 2,3-dehydroadipyl-CoA + Acetyl-CoA  (cytosol)
   Genes: WP_073132380.1 and WP_073132816.1

40. 2,3-dehydroadipyl-CoA hydratase, EC 4.2.1.17
   2,3-dehydroadipyl-CoA + H2O <-> (3S)-3-Hydroxyadipyl-CoA  (cytosol)
   Genes: WP_073137896.1

41. 3-hydroxyadipyl-CoA dehydrogenase (NAD+), EC 1.1.1.35
   (3S)-3-Hydroxyadipyl-CoA + NAD+ <-> H+ + NADH + 3-Oxoadipyl-CoA  (cytosol)

42. Aldehyde dehydrogenase (propanal, NADP)
   H2O + NADP+ + Propanal -> 2 H+ + NADPH + Propionate (n-C3:0)  (cytosol)
   Genes: WP_073131905.1

43. Allantoate amidohydrolase, EC 3.5.3.9
   Allantoate + 2 H+ + 2 H2O -> CO2 + 2 Ammonium + (-)-Ureidoglycolate  (cytosol)
   Genes: WP_073136511.1 or WP_073136642.1

44. L-fucose isomerase, EC 5.3.1.3
   D Arabinose <-> D-Ribulose  (cytosol)
   Genes: WP_073137910.1

45. L-arabinose isomerase, EC 5.3.1.4
   L-Arabinose <-> L-Ribulose  (cytosol)

46. L-ribulokinase (L-ribulose), EC 2.7.1.16
   ATP + L-Ribulose -> ADP + H+ + L-Ribulose 5-phosphate  (cytosol)

47. L-ribulose-phosphate 4-epimerase, EC 5.1.3.4
   L-Ribulose 5-phosphate <-> D-Xylulose 5-phosphate  (cytosol)
   Genes: WP_073136254.1

48. Arginine deiminase, EC 3.5.3.6
   L-Arginine + H2O -> L-Citrulline + Ammonium  (cytosol)
   Genes: WP_073136815.1

49. 3,5-cyclic-nucleotide phosphodiesterase
   H2O + Cyclic diguanosine monophosphate -> H+ + 5-Phosphoguanylyl(3->5)guanosine  (cytosol)
   Genes: WP_073131786.1 or WP_073132471.1 or WP_073135399.1 or WP_073136992.1 or WP_073138631.1 or WP_086061766.1 or WP_086061890.1

50. Cytidine hydrolase, EC 3.2.2.8
   Cytidine + H2O -> Cytosine + D-Ribose  (cytosol)
   Genes: WP_073132852.1

51. Ribokinase, EC 2.7.1.15
   ATP + D-Ribose -> ADP + H+ + Alpha-D-Ribose 5-phosphate  (cytosol)
   Genes: WP_073137284.1 or WP_073138321.1 or WP_086062270.1

52. D(-)-tartrate dehydratase, EC 4.2.1.81
   D-tartrate -> H2O + Oxaloacetate  (cytosol)
   Genes: WP_073138348.1

53. Formyl-CoA Transferase, EC 2.8.3.16
   Formyl-CoA + Oxalate <-> Formate + Oxalyl-CoA  (cytosol)
   Genes: WP_073134909.1 or WP_073137229.1 or WP_073137418.1

54. Fructose-1-phosphate kinase, EC 2.7.1.56
   ATP + D-Fructose 1-phosphate -> ADP + D-Fructose 1,6-bisphosphate + H+  (cytosol)
   Genes: WP_073136837.1

55. Glycerol-2-phosphate phosphatase, EC 3.1.3.19
   Glycerol 2-phosphate + H2O -> Glycerol + Phosphate  (cytosol)
   Genes: WP_073135752.1

56. Galactarate dehydratase, EC 4.2.1.42
   D-Galactarate -> 5-Dehydro-4-deoxy-D-glucarate + H2O  (cytosol)
   Genes: WP_073135965.1

57. 5-dehydro-4-deoxyglucarate aldolase, EC 4.1.2.20
   5-Dehydro-4-deoxy-D-glucarate -> 2-Hydroxy-3-oxopropanoate + Pyruvate  (cytosol)
   Genes: WP_073134320.1

58. Hydroxypyruvate isomerase, EC 5.3.1.22
   Hydroxypyruvate <-> 2-Hydroxy-3-oxopropanoate  (cytosol)
   Genes: WP_073135331.1

59. Tartronate semialdehyde reductase, EC 1.1.1.60
   2-Hydroxy-3-oxopropanoate + H+ + NADH <-> (R)-Glycerate + NAD+  (cytosol)
   Genes: WP_073134176.1 or WP_073134599.1 or WP_073135329.1

60. L-gulonate reductase, EC 1.1.1.380
   2 NAD+ + L-gulonate -> D-Fructuronate + 2 NADH  (cytosol)

61. Mannonate oxidoreductase, EC 1.1.1.57
   D-Mannonate + NAD+ <-> D-Fructuronate + H+ + NADH  (cytosol)

62. Hexokinase (D-fructose:ATP), EC 2.7.1.4
   ATP + D-Fructose -> ADP + D-Fructose 6-phosphate + H+  (cytosol)
   Genes: WP_073136220.1 or WP_073137284.1

63. Mannose-6-phosphate isomerase, EC 5.3.1.8
   D-Mannose 6-phosphate <-> D-Fructose 6-phosphate  (cytosol)
   Genes: WP_073139829.1

64. Hydroxypyruvate reductase (NADH), EC 1.1.1.81
   H+ + Hydroxypyruvate + NADH -> (R)-Glycerate + NAD+  (cytosol)
   Genes: WP_073132444.1 or WP_073134830.1 or WP_073136041.1 or WP_073139987.1 or WP_086061763.1 or WP_086062277.1

65. Hydroxypyruvate reductase (NADPH), EC 1.1.1.81
   H+ + Hydroxypyruvate + NADPH -> (R)-Glycerate + NADP+  (cytosol)
   Genes: WP_073132444.1 or WP_073139987.1 or WP_086061763.1

66. Ketoinositol reductase
   Myo-Inositol + NADP+ <-> H+ + NADPH + 2-Inosose  (cytosol)
   Genes: WP_073136646.1

67. Lactaldehyde dehydrogenase, EC 1.2.1.22
   H2O + L-Lactaldehyde + NAD+ -> 2 H+ + L-Lactate + NADH  (cytosol)
   Genes: WP_073131905.1 or WP_073132984.1 or WP_073134256.1

68. Lacaldehyde reductase (S-propane-1,2-diol forming), EC 1.1.1.77
   H+ + L-Lactaldehyde + NADH <-> (S)-Propane-1,2-diol + NAD+  (cytosol)
   Genes: WP_073132100.1 or WP_073136752.1

69. Malate decarboxylating oxidoreductase (decarboxylating), EC 1.1.1.83
   D-Malate + NAD+ -> CO2 + NADH + Pyruvate  (cytosol)
   Genes: WP_073135598.1 or WP_073135648.1

70. D-mannonate hydrolyase, EC 4.2.1.8
   D-Mannonate -> 2-Dehydro-3-deoxy-D-gluconate + H2O  (cytosol)
   Genes: WP_073132738.1

71. 2-dehydro-3-deoxygluconokinase, EC 2.7.1.45
   2-Dehydro-3-deoxy-D-gluconate + ATP -> 2-Dehydro-3-deoxy-D-gluconate 6-phosphate + ADP + H+  (cytosol)
   Genes: WP_073132743.1

72. Phosphoglycolate phosphatase, EC 3.1.3.18
   2-Phosphoglycolate + H2O -> Glycolate + Phosphate  (cytosol)
   Genes: WP_073136525.1 or WP_086062217.1

73. Phosphomannomutase, EC 5.4.2.8
   D-Mannose 1-phosphate <-> D-Mannose 6-phosphate  (cytosol)
   Genes: WP_073135815.1

74. D Tagatose 1 phosphate kinase
   ATP + D-Tagatose-1-phosphate -> ADP + H+ + D-Tagatose 1,6-biphosphate  (cytosol)

75. Taurine dioxygenase, EC 1.14.11.17
   2-Oxoglutarate + O2 + Taurine -> Aminoacetaldehyde + CO2 + H+ + Sulfite + Succinate  (cytosol)
   Genes: WP_073139689.1 or WP_086062070.1

76. Trehalose-6-phosphate hydrolase, EC 3.2.1.93
   H2O + Alpha,alpha'-Trehalose 6-phosphate -> D-Glucose 6-phosphate + D-Glucose  (cytosol)
   Genes: WP_073136935.1

77. Trehalose-phosphatase, EC 3.1.3.12
   H2O + Alpha,alpha'-Trehalose 6-phosphate -> Phosphate + Trehalose  (cytosol)
   Genes: WP_073135857.1 or WP_073139064.1

78. Maltose trehalose isomerase, EC 5.4.99.16
   Trehalose <-> Maltose  (cytosol)
   Genes: WP_073136933.1

79. Amylomaltase (maltotriose), EC 2.4.1.25
   Maltose + Maltotriose -> D-Glucose + Maltotetraose  (cytosol)
   Genes: WP_073136925.1

80. Amylomaltase (maltotetraose), EC 2.4.1.25
   Maltose + Maltotetraose -> D-Glucose + Maltopentaose  (cytosol)
   Genes: WP_073136925.1

81. Amylomaltase (maltopentaose), EC 2.4.1.25
   Maltose + Maltopentaose -> D-Glucose + Maltohexaose  (cytosol)
   Genes: WP_073136925.1

82. Amylomaltase (maltohexaose), EC 2.4.1.25
   Maltose + Maltohexaose -> D-Glucose + Maltoheptaose  (cytosol)
   Genes: WP_073136925.1

83. Maltooligosyltrehalose synthase (maltoheptaose)
   Maltoheptaose -> Maltopentaosyltrehalose  (cytosol)
   Genes: WP_073136923.1

84. Maltooligosyltrehalose trehalohydrolase (maltopentaosyltrehalose)
   H2O + Maltopentaosyltrehalose -> Maltopentaose + Trehalose  (cytosol)
   Genes: WP_073136927.1

85. Maltooligosyltrehalose synthase (maltopentaose)
   Maltopentaose -> Maltotriosyltrehalose  (cytosol)
   Genes: WP_073136923.1

86. Maltooligosyltrehalose trehalohydrolase (maltotriosyltrehalose)
   H2O + Maltotriosyltrehalose -> Maltotriose + Trehalose  (cytosol)
   Genes: WP_073136927.1

87. Maltooligosyltrehalose synthase (maltohexaose)
   Maltohexaose -> Maltotetraosyltrehalose  (cytosol)
   Genes: WP_073136923.1

88. Maltooligosyltrehalose trehalohydrolase (maltotetraosyltrehalose)
   H2O + Maltotetraosyltrehalose -> Maltotetraose + Trehalose  (cytosol)
   Genes: WP_073136927.1

89. Maltooligosyltrehalose synthase (maltotetraose)
   Maltotetraose -> Maltosyltrehalose  (cytosol)
   Genes: WP_073136923.1

90. Maltooligosyltrehalose trehalohydrolase (maltosyltrehalose)
   H2O + Maltosyltrehalose -> Maltose + Trehalose  (cytosol)
   Genes: WP_073136927.1

91. UDPglucose 4-epimerase, EC 5.1.3.2
   UDPglucose <-> UDPgalactose  (cytosol)
   Genes: WP_073130888.1 or WP_073132824.1 or WP_073137509.1 or WP_073137976.1 or WP_086061816.1

92. Uridine hydrolase, EC 3.2.2.3
   H2O + Uridine -> D-Ribose + Uracil  (cytosol)
   Genes: WP_073132852.1

Genes: WP_073139987.1, WP_086061763.1, WP_086062389.1, WP_073134786.1, WP_073135949.1, WP_073131466.1, WP_073133639.1, WP_073137129.1, WP_086062362.1, WP_073135074.1, WP_073132984.1, WP_073134910.1, WP_073131905.1, WP_073132100.1, WP_073134256.1, WP_073136511.1, WP_073136642.1, WP_073136925.1, WP_073137910.1, WP_073136815.1, WP_073131786.1, WP_073132471.1, WP_073135399.1, WP_073136992.1, WP_073138631.1, WP_086061766.1, WP_086061890.1, WP_073132852.1, WP_073132743.1, WP_073137896.1, WP_073136818.1, WP_073134320.1, WP_073138348.1, WP_073134909.1, WP_073137229.1, WP_073137418.1, WP_073136837.1, WP_073135752.1, WP_073137656.1, WP_086061772.1, WP_073135965.1, WP_073138004.1, WP_073136220.1, WP_073137284.1, WP_086061980.1, WP_073130054.1, WP_073135331.1, WP_073132444.1, WP_073134830.1, WP_073136041.1, WP_086062277.1, WP_073136646.1, WP_073136752.1, WP_073135598.1, WP_073135648.1, WP_073139829.1, WP_073136112.1, WP_073135493.1, WP_073137099.1, WP_073137666.1, WP_073132738.1, WP_073136927.1, WP_073136923.1, WP_073136933.1, WP_073130823.1, WP_073129973.1, WP_073132380.1, WP_073132816.1, WP_073132870.1, WP_073136525.1, WP_086062217.1, WP_073135815.1, WP_073135857.1, WP_073139064.1, WP_073139092.1, WP_073134361.1, WP_073138321.1, WP_086062270.1, WP_073136254.1, WP_073139689.1, WP_086062070.1, WP_073137831.1, WP_073136935.1, WP_073134176.1, WP_073134599.1, WP_073135329.1, WP_073130888.1, WP_073132824.1, WP_073137509.1, WP_073137976.1, WP_086061816.1

Subsystem: Alternate Carbon Metabolism